Organism: Hyaloscypha variabilis F. Proteins placed by automatic annotation (unreviewed entries).

Sub-pathway: pyridoxal 5'-phosphate from pyridoxine 5'-phosphate
Step 1 of 1: pyridoxal 5'-phosphate synthase (EC 1.4.3.5). Genes: L207DRAFT_520562 (A0A2J6QUH2)
  pyridoxine 5'-phosphate + O2 = pyridoxal 5'-phosphate + H2O2 [RHEA:15149]
  pyridoxamine 5'-phosphate + O2 + H2O = pyridoxal 5'-phosphate + H2O2 + NH4(+) [RHEA:15817]

Pathway: pyridoxal 5'-phosphate salvage (cofactor metabolism) in Hyaloscypha variabilis F.
